Organism: Solanum tuberosum
Source: MapMan bin assignment (Mercator4 v7, UniTato)

Genes assigned to this bin (1):
- Soltu.DM.02G032850

MapMan bin: Photosynthesis > photophosphorylation > photosystem I > assembly and maintenance > assembly factor *(PSA3)
Identifier: 1.1.4.3.6
Parent bin: Photosynthesis > photophosphorylation > photosystem I > assembly and maintenance
